CTP biosynthesis via de novo pathway in Sedimenticola thiotaurini

Class: Pyrimidine metabolism. Proteins placed by automatic annotation (unreviewed entries).

Sub-pathway: UDP from UMP (UMPK route)
Step 1 of 1: UMP kinase (EC 2.7.4.22). Genes: pyrH (AAY24_01900, A0A0F7JXG9)
  UMP + ATP = UDP + ADP [RHEA:24400]

Sub-pathway: CTP from UDP
Step 2 of 2: CTP synthase (glutamine hydrolyzing) (EC 6.3.4.2). Genes: pyrG (AAY24_07500, A0A0F7JY85)
  UTP + L-glutamine + ATP + H2O = CTP + L-glutamate + ADP + phosphate + 2 H(+) [RHEA:26426]
  UTP + NH4(+) + ATP = CTP + ADP + phosphate + 2 H(+) [RHEA:16597]
  L-glutamine + H2O = L-glutamate + NH4(+) [RHEA:15889]
